Phenylalanine metabolism - Corynebacterium liangguodongii
KEGG pathway clia00360
Organism: Corynebacterium liangguodongii (Prokaryotes > Bacteria > Actinomycetota > Corynebacterium)
Genes are placed on KEGG's reference pathway by orthology. The organism may not use every step.
Class: Metabolism > Amino acid metabolism

Reactions
  5-Carboxy-2-pentenoyl-CoA => (3S)-3-Hydroxyadipyl-CoA. 5-Carboxy-2-pentenoyl-CoA + H2O <=> (3S)-3-Hydroxyadipyl-CoA (R06942, EC 4.2.1.17). Catalysed by enoyl-CoA hydratase: C3E79_03745.
  (3S)-3-Hydroxyadipyl-CoA => 3-Oxoadipyl-CoA. (3S)-3-Hydroxyadipyl-CoA + NAD+ <=> 3-Oxoadipyl-CoA + NADH + H+ (R06941, EC 1.1.1.157). Catalysed by 3-hydroxybutyryl-CoA dehydrogenase: C3E79_08085.
  Phenylpyruvate <=> L-Phenylalanine. L-Phenylalanine + 2-Oxoglutarate <=> Phenylpyruvate + L-Glutamate (R00694, EC 2.6.1.9). Catalysed by histidinol-phosphate aminotransferase: hisC (C3E79_00590), C3E79_07345.
